Folate polyglutamylation I

Organism: Aegilops umbellulata
Source: Plant Reactome R-AUM-1119617; GO: tetrahydrofolylpolyglutamate biosynthetic process (GO:0046901)

Inferred computationally, by protein orthology, from the curated rice pathway; names of forms and residue numbers follow that pathway's proteins.

Parent pathway: Cofactor biosyntheses

Steps, following the curated links (steps without a link are placed after those that make their inputs):

1. Glycine hydroxymethyltransferase II
Equation: 5,10-methylene-THF + Gly + H2O → L-Ser + THF
Takes place in: cytosol
Where:
  5,10-methylene-THF = (6R)-5,10-methylenetetrahydrofolic acid
  Gly = glycine zwitterion
  L-Ser = L-serine zwitterion
  THF = (6S)-5,6,7,8-tetrahydrofolate(2-)
Follows, from another pathway: dihydrofolate reductase (in Tetrahydrofolate biosynthesis I)

2. Formate--tetrahydrofolate ligase
Equation: THF + ATP + HCOOH → ADP + Pi + 10-formyl-THF
Takes place in: cytosol
Catalyst: AeUmb.TA1851.r1.5UG0024110, formate-tetrahydrofolate ligase activity (EC 6.3.4.3)
Where:
  HCOOH = formate
  10-formyl-THF = 10-formyltetrahydrofolate(2-)
Follows, from another pathway: Glycine hydroxymethyltransferase (in Glycine biosynthesis I)
Leads to: step 3

3. an N10-formyl-tetrahydrofolate+L-glutamate+ATP->an N10-formyl-tetrahydrofolate+ADP+phosphate
Equation: an N10-formyl-tetrahydrofolate + L-Glu + ATP → an N10-formyl-tetrahydrofolate + ADP + Pi
Takes place in: cytosol
Catalyst: tetrahydrofolate synthase, tetrahydrofolylpolyglutamate synthase activity (EC 6.3.2.17)
Where:
  L-Glu = L-glutamate(1-)
  tetrahydrofolate synthase = any of AeUmb.TA1851.r1.1UG0017050, AeUmb.TA1851.r1.5UG0054740, AeUmb.TA1851.r1.1UG0020440

4. folylpolyglutamate synthetase
Equation: ATP + a tetrahydrofolate polyglutamate + L-Glu → ADP + Pi + a tetrahydrofolate polyglutamate
Takes place in: cytosol
Catalyst: tetrahydrofolate synthase, tetrahydrofolylpolyglutamate synthase activity (EC 6.3.2.17)
Follows, from another pathway: Glycine hydroxymethyltransferase (in Glycine biosynthesis I); dihydrofolate reductase (in Tetrahydrofolate biosynthesis I)

5. a 5,10-methylene-tetrahydrofolate+L-glutamate+ATP->a 5,10-methylene-tetrahydrofolate+phosphate+ADP
Equation: 5,10-methylenetetrahydrofolate(2-) + L-Glu + ATP → 5,10-methylenetetrahydrofolate(2-) + Pi + ADP
Takes place in: cytosol
Catalyst: tetrahydrofolate synthase, tetrahydrofolylpolyglutamate synthase activity (EC 6.3.2.17)
Where:
  5,10-methylenetetrahydrofolate(2-) = (6R)-5,10-methylenetetrahydrofolate(2-)
Follows, from another pathway: Glycine hydroxymethyltransferase (in Glycine biosynthesis I)

Genes (4): AeUmb.TA1851.r1.1UG0017050, AeUmb.TA1851.r1.1UG0020440, AeUmb.TA1851.r1.5UG0024110, AeUmb.TA1851.r1.5UG0054740